Organism: Sequoiadendron giganteum
Source: MapMan bin assignment (PLAZA 5.0)

Genes assigned to this bin (1):
- SEGI_02600

MapMan bin: Protein translocation > nucleus > nucleocytoplasmic transport > cargo receptor activities > export karyopherin (XPO2)
Identifier: 23.5.1.2.10
Parent bin: Protein translocation > nucleus > nucleocytoplasmic transport > cargo receptor activities
